Organism: Phyllostachys edulis
Source: MapMan bin assignment (PLAZA 5.0)

Biosynthesis (8):
PH02Gene04358, PH02Gene31178, PH02Gene25224, PH02Gene46584, PH02Gene28072, PH02Gene43664, PH02Gene00680, PH02Gene27678

Degradation (12):
PH02Gene02168, PH02Gene11083, PH02Gene13622, PH02Gene26408, PH02Gene26410, PH02Gene26411, PH02Gene34133, PH02Gene38830, PH02Gene42504, PH02Gene48235, PH02Gene49002, PH02Gene51429

S-transferase activities (124):
PH02Gene00115 PH02Gene00116 PH02Gene00763 PH02Gene00813 PH02Gene01280 PH02Gene02999 PH02Gene03000 PH02Gene03580 PH02Gene05218 PH02Gene05922 PH02Gene08283 PH02Gene09381 PH02Gene09641 PH02Gene10336 PH02Gene10337 PH02Gene10338 PH02Gene10339 PH02Gene10340 PH02Gene10341 PH02Gene12093 PH02Gene14237 PH02Gene15208 PH02Gene15210 PH02Gene15892 PH02Gene15893
PH02Gene15895 PH02Gene15896 PH02Gene15897 PH02Gene15898 PH02Gene16191 PH02Gene16192 PH02Gene16635 PH02Gene18597 PH02Gene18598 PH02Gene18599 PH02Gene19428 PH02Gene19529 PH02Gene21034 PH02Gene21035 PH02Gene21036 PH02Gene21336 PH02Gene22552 PH02Gene22553 PH02Gene22554 PH02Gene22555 PH02Gene22556 PH02Gene22557 PH02Gene22634 PH02Gene22748 PH02Gene23287
PH02Gene24090 PH02Gene26276 PH02Gene26533 PH02Gene28167 PH02Gene28168 PH02Gene28170 PH02Gene28681 PH02Gene28682 PH02Gene32238 PH02Gene32846 PH02Gene33020 PH02Gene33202 PH02Gene33261 PH02Gene33263 PH02Gene33264 PH02Gene33265 PH02Gene33266 PH02Gene34789 PH02Gene34961 PH02Gene34962 PH02Gene34963 PH02Gene34964 PH02Gene34965 PH02Gene34966 PH02Gene34968
PH02Gene34971 PH02Gene34972 PH02Gene34973 PH02Gene34974 PH02Gene34975 PH02Gene34976 PH02Gene35394 PH02Gene36793 PH02Gene36820 PH02Gene36821 PH02Gene37441 PH02Gene37728 PH02Gene37736 PH02Gene37874 PH02Gene37875 PH02Gene38037 PH02Gene38549 PH02Gene38553 PH02Gene40198 PH02Gene41229 PH02Gene41351 PH02Gene42545 PH02Gene43243 PH02Gene43403 PH02Gene43653
PH02Gene45806 PH02Gene45977 PH02Gene46291 PH02Gene46292 PH02Gene46293 PH02Gene46294 PH02Gene46295 PH02Gene46959 PH02Gene46962 PH02Gene47349 PH02Gene47350 PH02Gene47351 PH02Gene48184 PH02Gene48391 PH02Gene49184 PH02Gene49411 PH02Gene50235 PH02Gene50236 PH02Gene50515 PH02Gene50736 PH02Gene50775 PH02Gene50813 PH02Gene51053 PH02Gene51347

MapMan bin: Redox homeostasis > glutathione-based redox regulation
Identifier: 10.3
Parent bin: Redox homeostasis
Child terms with annotated genes: Redox homeostasis > glutathione-based redox regulation > glutathione biosynthesis (8); Redox homeostasis > glutathione-based redox regulation > glutathione degradation (12); Redox homeostasis > glutathione-based redox regulation > glutathione S-transferase activities (124)
